Organism: Streptococcus pluranimalium. Proteins placed by automatic annotation (unreviewed entries).

Sub-pathway: CO(2) and NH(3) from carbamoyl phosphate
Step 1 of 1: carbamate kinase (EC 2.7.2.2). Genes: arcC (C0J00_10360, A0A2L0D6P9)
  hydrogencarbonate + NH4(+) + ATP = carbamoyl phosphate + ADP + H2O + H(+) [RHEA:10152]

Pathway: carbamoyl phosphate degradation (metabolic intermediate metabolism) in Streptococcus pluranimalium.
